A KEGG organism pathway
Organism: Mycobacterium lacus (Prokaryotes > Bacteria > Actinomycetota > Mycobacterium)
The steps and any description are KEGG's general ones. This genome's genes are matched to them by orthology.
Only part of this genome's gene assignments is listed here.

Reactions
  Cholesterol => Cholest-4-en-3-one. Cholesterol + Oxygen <=> Cholest-4-en-3-one + Hydrogen peroxide (R01459, EC 1.1.3.6). Catalysed by cholesterol oxidase: choD (MLAC_33580), MLAC_47280.
  Cholest-4-en-3-one => Delta4-Dafachronic acid. Cholest-4-en-3-one + 6 Reduced ferredoxin + 6 H+ + 3 Oxygen <=> Delta4-Dafachronic acid + 6 Oxidized ferredoxin + 4 H2O (R11357, EC 1.14.15.29). Catalysed by cholest-4-en-3-one 26-monooxygenase: MLAC_18500, cyp125 (MLAC_47630).
  Androstenedione => Androsta-1,4-diene-3,17-dione. Androstenedione + Acceptor <=> Androsta-1,4-diene-3,17-dione + Reduced acceptor (R09884, EC 1.3.99.4). Catalysed by 3-oxosteroid 1-dehydrogenase: MLAC_02380, MLAC_47770.
  Androsta-1,4-diene-3,17-dione => 9alpha-Hydroxyandrosta-1,4-diene-3,17-dione. Androsta-1,4-diene-3,17-dione + 2 Reduced ferredoxin + 2 H+ + Oxygen <=> 9alpha-Hydroxyandrosta-1,4-diene-3,17-dione + 2 Oxidized ferredoxin + H2O (R09860, EC 1.14.15.30). Catalysed by 3-ketosteroid 9alpha-monooxygenase subunit A: kshA_1 (MLAC_00150), kshA_2 (MLAC_47870); 3-ketosteroid 9alpha-monooxygenase subunit B: hmp (MLAC_47210).
  3-Hydroxy-9,10-secoandrosta-1,3,5(10)-triene-9,17-dione => 3,4-Dihydroxy-9,10-secoandrosta-1,3,5(10)-triene-9,17-dione. 3-Hydroxy-9,10-secoandrosta-1,3,5(10)-triene-9,17-dione + Reduced FMN + Oxygen <=> 3,4-Dihydroxy-9,10-secoandrosta-1,3,5(10)-triene-9,17-dione + FMN + H2O (R09819, EC 1.14.14.12). Catalysed by 3-hydroxy-9,10-secoandrosta-1,3,5(10)-triene-9,17-dione monooxygenase: MLAC_47220.
  3,4-Dihydroxy-9,10-secoandrosta-1,3,5(10)-triene-9,17-dione => 3-Hydroxy-5,9,17-trioxo-4,5:9,10-disecoandrosta-1(10),2-dien-4-oate. 3,4-Dihydroxy-9,10-secoandrosta-1,3,5(10)-triene-9,17-dione + Oxygen <=> 3-Hydroxy-5,9,17-trioxo-4,5:9,10-disecoandrosta-1(10),2-dien-4-oate (R04597, EC 1.13.11.25). Catalysed by 3,4-dihydroxy-9,10-secoandrosta-1,3,5(10)-triene-9,17-dione 4,5-dioxygenase: hsaC (MLAC_47240).
  3-Hydroxy-5,9,17-trioxo-4,5:9,10-disecoandrosta-1(10),2-dien-4-oate => 3-[(3aS,4S,7aS)-7a-Methyl-1,5-dioxo-octahydro-1H-inden-4-yl]propanoate. 3-Hydroxy-5,9,17-trioxo-4,5:9,10-disecoandrosta-1(10),2-dien-4-oate + H2O <=> 3-[(3aS,4S,7aS)-7a-Methyl-1,5-dioxo-octahydro-1H-inden-4-yl]propanoate + (2Z,4Z)-2-Hydroxyhexa-2,4-dienoate (R09883, EC 3.7.1.17). Catalysed by 4,5:9,10-diseco-3-hydroxy-5,9,17-trioxoandrosta-1(10),2-diene-4-oate hydrolase: bphD (MLAC_47230).
  3-[(3aS,4S,7aS)-7a-Methyl-1,5-dioxo-octahydro-1H-inden-4-yl]propanoate => 3-[(3aS,4S,7aS)-7a-Methyl-1,5-dioxo-octahydro-1H-inden-4-yl]propanoyl-CoA. ATP + 3-[(3aS,4S,7aS)-7a-Methyl-1,5-dioxo-octahydro-1H-inden-4-yl]propanoate + CoA <=> AMP + Diphosphate + 3-[(3aS,4S,7aS)-7a-Methyl-1,5-dioxo-octahydro-1H-inden-4-yl]propanoyl-CoA (R10769, EC 6.2.1.41). Catalysed by HIP---CoA ligase: fadD3 (MLAC_47430).
  3-[(3aS,4S,5R,7aS)-5-Hydroxy-7a-methyl-1-oxooctahydro-1H-inden-4-yl]propanoyl-CoA => (2E)-3-[(3aS,4S,5R,7aS)-5-Hydroxy-7a-methyl-1-oxooctahydro-1H-inden-4-yl]prop-2-enoyl-CoA. 3-[(3aS,4S,5R,7aS)-5-Hydroxy-7a-methyl-1-oxooctahydro-1H-inden-4-yl]propanoyl-CoA + Acceptor <=> (2E)-3-[(3aS,4S,5R,7aS)-5-Hydroxy-7a-methyl-1-oxooctahydro-1H-inden-4-yl]prop-2-enoyl-CoA + Reduced acceptor (R13476, EC 1.3.99.-). Catalysed by 5OH-HIP-CoA dehydrogenase: fadE33 (MLAC_47400).
  3-[(3aS,4S,5R,7aS)-5-Hydroxy-7a-methyl-1-oxooctahydro-1H-inden-4-yl]-3-oxopropanoyl-CoA => Acetyl-CoA + (3aS,4S,5R,7aS)-5-Hydroxy-7a-methyl-1-oxooctahydro-1H-indene-4-carboxyl-CoA. 3-[(3aS,4S,5R,7aS)-5-Hydroxy-7a-methyl-1-oxooctahydro-1H-inden-4-yl]-3-oxopropanoyl-CoA + CoA <=> (3aS,4S,5R,7aS)-5-Hydroxy-7a-methyl-1-oxooctahydro-1H-indene-4-carboxyl-CoA + Acetyl-CoA (R13479, EC 2.3.1.16). Catalysed by acetyl-CoA acyltransferase: atoB (MLAC_02040), MLAC_02810, MLAC_07390, ltp1 (MLAC_27170).
  (7aS)-7a-Methyl-1,5-dioxo-2,3,5,6,7,7a-hexahydro-1H-indene-4-carboxyl-CoA => (3R)-2-(2-carboxyethyl)-3-methyl-6-oxocyclohex-1-ene-1-carboxyl-CoA. (7aS)-7a-Methyl-1,5-dioxo-2,3,5,6,7,7a-hexahydro-1H-indene-4-carboxyl-CoA + H2O <=> (3R)-2-(2-carboxyethyl)-3-methyl-6-oxocyclohex-1-ene-1-carboxyl-CoA (R13481, EC 4.1.-.-). Catalysed by HIEC-CoA hydrolase: echA20 (MLAC_47570).
  9-Carboxy-6-methyl-3,7-dioxononanoyl-CoA => Acetyl-CoA + 7-Carboxy-4-methyl-5-oxoheptanoyl-CoA. 9-Carboxy-6-methyl-3,7-dioxononanoyl-CoA + CoA <=> 7-Carboxy-4-methyl-5-oxoheptanoyl-CoA + Acetyl-CoA (R13483, EC 2.3.1.16). Catalysed by acetyl-CoA acyltransferase: atoB, MLAC_02810, MLAC_07390, ltp1.
  7-Carboxy-4-methyl-5-oxoheptanoyl-CoA => (2E)-7-Carboxy-4-methyl-5-oxohept-2-enoyl-CoA. 7-Carboxy-4-methyl-5-oxoheptanoyl-CoA + Acceptor <=> (2E)-7-Carboxy-4-methyl-5-oxohept-2-enoyl-CoA + Reduced acceptor (R13484, EC 1.3.99.-). Catalysed by acyl-CoA dehydrogenase: fadE31 (MLAC_47420).
  (2E)-7-Carboxy-4-methyl-5-oxohept-2-enoyl-CoA => 7-Carboxy-3-hydroxy-4-methyl-5-oxoheptanoyl-CoA. (2E)-7-Carboxy-4-methyl-5-oxohept-2-enoyl-CoA + H2O <=> 7-Carboxy-3-hydroxy-4-methyl-5-oxoheptanoyl-CoA (R13485, EC 4.2.1.-). Catalysed by enoyl-CoA hydratase: MLAC_00530, echA13 (MLAC_19140).
  Delta4-Dafachronic acid => (25S)-3-Oxocholest-4-en-26-oyl-CoA. ATP + Delta4-Dafachronic acid + CoA <=> AMP + Diphosphate + (25S)-3-Oxocholest-4-en-26-oyl-CoA (R10770, EC 6.2.1.42). Catalysed by 3-oxocholest-4-en-26-oate---CoA ligase: fadD19 (MLAC_00270), MLAC_10260.
  (25S)-3-Oxocholest-4-en-26-oyl-CoA => 3-Oxocholest-4,24-dien-26-oyl-CoA. (25S)-3-Oxocholest-4-en-26-oyl-CoA + Acceptor <=> 3-Oxocholest-4,24-dien-26-oyl-CoA + Reduced acceptor (R13463, EC 1.3.99.-). Catalysed by 3-oxocholest-4-en-26-oyl-CoA dehydrogenase beta subunit: fadE27 (MLAC_00320).
  Cholest-4-en-3-one => (25R)-3-Oxocholest-4-en-26-oate. Cholest-4-en-3-one + 6 Reduced [2Fe-2S] ferredoxin + 3 Oxygen <=> (25R)-3-Oxocholest-4-en-26-oate + 6 Oxidized [2Fe-2S] ferredoxin + 4 H2O (R11361, EC 1.14.15.28). Catalysed by cholest-4-en-3-one 26-monooxygenase: cyp142 (MLAC_00250).
  (25R)-3-Oxocholest-4-en-26-oate => (25R)-3-Oxocholest-4-en-26-oyl-CoA. (25R)-3-Oxocholest-4-en-26-oate + ATP + CoA <=> (25R)-3-Oxocholest-4-en-26-oyl-CoA + AMP + Diphosphate (R13461, EC 6.2.1.42). Catalysed by 3-oxocholest-4-en-26-oate---CoA ligase: fadD19, MLAC_10260.
  (25R)-3-Oxocholest-4-en-26-oyl-CoA <=> (25S)-3-Oxocholest-4-en-26-oyl-CoA (R13462, EC 5.1.99.4). Catalysed by alpha-methylacyl-CoA racemase: far (MLAC_03380), mcr (MLAC_07480).
  Cholesterol => Cholest-4-en-3-one. Cholesterol + NAD+ <=> Cholest-4-en-3-one + NADH + H+ (R09920, EC 1.1.1.145, 5.3.3.1). Catalysed by 3beta-hydroxy-Delta5-steroid dehydrogenase / steroid Delta-isomerase: MLAC_06830.
  5alpha-Androstane-3,17-dione => Androstenedione. 5alpha-Androstane-3,17-dione + Acceptor <=> Androstenedione + Reduced acceptor (R01834, EC 1.3.99.5). Catalysed by 3-oxo-5alpha-steroid 4-dehydrogenase: MLAC_17620, MLAC_19640.
  5-Androstene-3,17-dione <=> Androstenedione (R09955, EC 5.3.3.1). Catalysed by steroid Delta-isomerase: MLAC_00870.
  3,24-Dioxocholest-4-en-26-oyl-CoA => Propanoyl-CoA + 3-Oxochol-4-en-24-oyl-CoA. 3,24-Dioxocholest-4-en-26-oyl-CoA + CoA <=> 3-Oxochol-4-en-24-oyl-CoA + Propanoyl-CoA (R13467, EC 2.3.1.16). Catalysed by acetyl-CoA acyltransferase: atoB, MLAC_02810, MLAC_07390, ltp1.
  3-Oxochol-4-en-24-oyl-CoA => 3-Oxochol-4,22-dien-24-oyl-CoA. 3-Oxochol-4-en-24-oyl-CoA + Acceptor <=> 3-Oxochol-4,22-dien-24-oyl-CoA + Reduced acceptor (R13468, EC 1.3.99.-). Catalysed by 3-oxochol-4-en-24-oyl-CoA dehydrogenase: fadE34 (MLAC_47190).
  3,22-Dioxochol-4-en-24-oyl-CoA => Acetyl-CoA + 3-Oxopregnene-20-carboxyl-CoA. 3,22-Dioxochol-4-en-24-oyl-CoA + CoA <=> 3-Oxopregnene-20-carboxyl-CoA + Acetyl-CoA (R13471, EC 2.3.1.16). Catalysed by acetyl-CoA acyltransferase: atoB, MLAC_02810, MLAC_07390, ltp1.
  3-Oxopregnene-20-carboxyl-CoA => 3-Oxo-4,17-pregnadiene-20-carboxyl-CoA. 3-Oxopregnene-20-carboxyl-CoA + Acceptor <=> 3-Oxo-4,17-pregnadiene-20-carboxyl-CoA + Reduced acceptor (R13472). Catalysed by 3-oxo-4-pregnene-20-carboxyl-CoA dehydrogenase alpha subunit: fadE28 (MLAC_47640); 3-oxo-4-pregnene-20-carboxyl-CoA dehydrogenase beta subunit: fadE29 (MLAC_47650).
  17-Hydroxy-3-oxo-4-pregnene-20-carboxyl-CoA => Propanoyl-CoA + Androstenedione. 17-Hydroxy-3-oxo-4-pregnene-20-carboxyl-CoA <=> Androstenedione + Propanoyl-CoA (R13474, EC 4.1.3.-). Catalysed by 17-hydroxy-3-oxo-4-pregnene-20-carboxyl-CoA lyase: ltp2 (MLAC_47680).

This pathway is Steroid degradation - Mycobacterium lacus.
KEGG pathway mlj00984
Class: Metabolism > Xenobiotics biodegradation and metabolism
